Organism: Lysinibacillus sphaericus. Proteins placed by automatic annotation (unreviewed entries).

Sub-pathway: FMN from riboflavin (ATP route)
Step 1 of 1: riboflavin kinase (EC 2.7.1.26); FAD synthase (EC 2.7.7.2). Genes: LS41612_17590 (A0A2S0K3M4), ribF (LYSIN_02401, A0A2S5D3Q3)
  riboflavin + ATP = FMN + ADP + H(+) [RHEA:14357]
  FMN + ATP + H(+) = FAD + diphosphate [RHEA:17237]

Pathway: FMN biosynthesis (cofactor biosynthesis) in Lysinibacillus sphaericus.
